Molybdopterin biosynthesis in Otariodibacter oris

Class: Cofactor biosynthesis. Proteins placed by automatic annotation (unreviewed entries).

Member: molybdopterin synthase (EC 2.8.1.12). Genes: DES31_0382 (A0A420XIK8)
  2 [molybdopterin-synthase sulfur-carrier protein]-C-terminal-Gly-aminoethanethioate + cyclic pyranopterin phosphate + H2O = molybdopterin + 2 [molybdopterin-synthase sulfur-carrier protein]-C-terminal Gly-Gly + 2 H(+) [RHEA:26333]
Member: molybdopterin adenylyltransferase (EC 2.7.7.75). Genes: DES31_1169 (A0A420XG80)
  molybdopterin + ATP + H(+) = adenylyl-molybdopterin + diphosphate [RHEA:31331]
Member: molybdopterin molybdotransferase (EC 2.10.1.1). Genes: DES31_0154 (A0A420XHY0)
  adenylyl-molybdopterin + molybdate = Mo-molybdopterin + AMP + H(+) [RHEA:35047]
Member: GTP 3',8-cyclase (EC 4.1.99.22). Genes: moaA (DES31_0377, A0A420XIU1)
  GTP + AH2 + S-adenosyl-L-methionine = (8S)-3',8-cyclo-7,8-dihydroguanosine 5'-triphosphate + 5'-deoxyadenosine + L-methionine + A + H(+) [RHEA:49576]
Member: cyclic pyranopterin monophosphate synthase (EC 4.6.1.17). Genes: moaC (DES31_0378, A0A420XIH4)
  (8S)-3',8-cyclo-7,8-dihydroguanosine 5'-triphosphate = cyclic pyranopterin phosphate + diphosphate [RHEA:49580]
Other members. Genes: DES31_0381 (A0A420XIA5)
